Glycolysis / Gluconeogenesis in unclassified Clostridiales 2 (metagenomic species pangenome msp_1004)
Subsystem of Gut microbiome atlas model msp_1004, a genome-scale metabolic model of unclassified Clostridiales 2 (metagenomic species pangenome msp_1004). It holds 13 reactions.
The model file names no subsystems; reactions are grouped by the subsystem or pathway that their identifiers have in BiGG, VMH, KEGG or MetaCyc, so a group may be only a fragment of its pathway.

1. 2-Phospho-D-glycerate hydro-lyase, EC 4.2.1.11
   2-Phospho-D-glycerate <=> H2O + Phosphoenolpyruvate  (cytosol)

2. ATP:pyruvate O2-phosphotransferase, EC 2.7.1.40
   ADP + Phosphoenolpyruvate => ATP + Pyruvate  (cytosol)

3. (S)-Lactate:NAD+ oxidoreductase, EC 1.1.1.27
   NADH + Pyruvate + H+ => NAD + L-Lactate  (cytosol)

4. pyruvate:ferredoxin 2-oxidoreductase (CoA-acetylating), EC 1.2.7.1
   CoA + Pyruvate + 2 Oxidizedferredoxin => CO2 + Acetyl-CoA + 2 H+ + 2 Reducedferredoxin  (cytosol)

5. Ethanol:NAD+ oxidoreductase, EC 1.1.1.1, 1.1.1.71
   NAD + Ethanol <=> NADH + H+ + Acetaldehyde  (cytosol)

6. alpha-D-Glucose 1-phosphate 1,6-phosphomutase, EC 5.4.2.2, 5.4.2.5
   Glucose-1-phosphate <=> D-glucose-6-phosphate  (cytosol)

7. alpha-D-Glucose 6-phosphate ketol-isomerase, EC 5.1.3.15, 5.3.1.9
   D-glucose-6-phosphate <=> beta-D-Glucose 6-phosphate  (cytosol)

8. beta-D-Glucose 6-phosphate ketol-isomerase, EC 5.3.1.9
   beta-D-Glucose 6-phosphate <=> D-fructose-6-phosphate  (cytosol)

9. D-Glyceraldehyde-3-phosphate ketol-isomerase, EC 5.3.1.1
   Glyceraldehyde3-phosphate <=> Glycerone-phosphate  (cytosol)

10. D-Glyceraldehyde-3-phosphate:NAD+ oxidoreductase(phosphorylating), EC 1.2.1.12, 1.2.1.13, 1.2.1.59
   NAD + Phosphate + Glyceraldehyde3-phosphate <=> NADH + 1,3-Bisphospho-D-glycerate  (cytosol)

11. ATP:3-phospho-D-glycerate 1-phosphotransferase, EC 2.7.2.3
   ADP + 1,3-Bisphospho-D-glycerate => ATP + H+ + 3-Phosphoglycerate  (cytosol)

12. 2-Phospho-D-glycerate 2,3-phosphomutase, EC 5.4.2.1, 5.4.2.4
   2-Phospho-D-glycerate <=> 3-Phosphoglycerate  (cytosol)

13. ATP:D-glucose 6-phosphotransferase, EC 2.7.1.1, 2.7.1.2
   ATP + beta-D-Glucose => ADP + beta-D-Glucose 6-phosphate  (cytosol)